KBase model GCF_000015005.1: L-idonate degradation
Organism: Mycolicibacterium smegmatis MC2 155
3 reactions and 3 genes.
The model file names no subsystems; reactions are grouped by the subsystem or pathway that their identifiers have in BiGG, VMH, KEGG or MetaCyc, so a group may be only a fragment of its pathway.

1. D-Gluconate:NADP+ 5-oxidoreductase (rxn01278_c0), EC 1.1.1.69
   NADP + GLCN <=> NADPH + H+ + 5-Dehydrogluconate  (cytosol)
   Genes: MSMEG_3379 and MSMEG_3420

2. L-Idonate:NADP oxidoreductase (rxn03954_c0), EC 1.1.1.128, 1.1.1.264
   NADP + L-Idonate <=> NADPH + H+ + 5-Dehydrogluconate  (cytosol)
   Genes: MSMEG_2914

3. L-Idonate:NAD oxidoreductase (rxn03953_c0), EC 1.1.1.264, 1.1.1.366
   NAD + L-Idonate <=> NADH + H+ + 5-Dehydrogluconate  (cytosol)
   Genes: MSMEG_2914